Organism: Streptomyces tateyamensis. Proteins placed by automatic annotation (unreviewed entries).

Other members. Genes: shc (C7C46_01720, A0A2V4PAI1)

Pathway: hopanoid biosynthesis (secondary metabolite biosynthesis) in Streptomyces tateyamensis.
